A KEGG organism pathway
Organism: Zymomonas mobilis subsp. mobilis CP4 = NRRL B-14023 (Prokaryotes > Bacteria > Alphaproteobacteria > Zymomonas)
Projected from a reference pathway through KEGG orthologs, so not all of it need apply to this organism.

## Reactions
* Acetyl-CoA => Malonyl-CoA. ATP + Acetyl-CoA + HCO3- <=> ADP + Orthophosphate + Malonyl-CoA (R00742, EC 6.4.1.2). Catalysed by acetyl-CoA carboxylase, biotin carboxylase subunit: accC (A265_00556); acetyl-CoA carboxylase carboxyl transferase subunit alpha: accA (A265_00676); acetyl-CoA carboxylase carboxyl transferase subunit beta: accD (A265_00691); acetyl-CoA carboxylase biotin carboxyl carrier protein: accB (A265_00555).
* Fumarate <=> (S)-Malate. (S)-Malate <=> Fumarate + H2O (R01082, EC 4.2.1.2). Catalysed by fumarate hydratase, class I: fumA (A265_00043).
* 3-Methylfumaryl-CoA => (3S)-Citramalyl-CoA. 3-Methylfumaryl-CoA + H2O <=> (3S)-Citramalyl-CoA (R09282, EC 4.2.1.153). Catalysed by 3-methylfumaryl-CoA hydratase: A265_00787.
* Phosphoenolpyruvate => Oxaloacetate. Orthophosphate + Oxaloacetate <=> H2O + Phosphoenolpyruvate + CO2 (R00345, EC 4.1.1.31). Catalysed by phosphoenolpyruvate carboxylase: ppc (A265_01649).
* Succinate => Succinyl-CoA. ATP + Succinate + CoA <=> ADP + Orthophosphate + Succinyl-CoA (R00405, EC 6.2.1.5). Catalysed by succinyl-CoA synthetase alpha subunit: sucD (A265_00705); succinyl-CoA synthetase beta subunit: sucC (A265_01662).
* 2-Oxoglutarate => Isocitrate. Isocitrate + NADP+ <=> 2-Oxoglutarate + CO2 + NADPH + H+ (R00267, EC 1.1.1.42). Catalysed by isocitrate dehydrogenase: icd (A265_00726).
* Isocitrate => cis-Aconitate. Isocitrate <=> cis-Aconitate + H2O (R01900, EC 4.2.1.3). Catalysed by aconitate hydratase A / 2-methylisocitrate dehydratase: citB (A265_00727).
* cis-Aconitate => Citrate. Citrate <=> cis-Aconitate + H2O (R01325, EC 4.2.1.3). Catalysed by aconitate hydratase A / 2-methylisocitrate dehydratase: citB.
* Formate + Tetrahydrofolate => 10-Formyltetrahydrofolate. Tetrahydrofolate + Formate + ATP <=> ADP + Orthophosphate + 10-Formyltetrahydrofolate (R00943, EC 6.3.4.3). Catalysed by formate--tetrahydrofolate ligase: fhs (A265_00814).
* 10-Formyltetrahydrofolate => 5,10-Methenyltetrahydrofolate. 5,10-Methenyltetrahydrofolate + H2O <=> 10-Formyltetrahydrofolate + H+ (R01655, EC 3.5.4.9). Catalysed by methylenetetrahydrofolate dehydrogenase (NADP+) / methenyltetrahydrofolate cyclohydrolase: folD (A265_00397).
* 5,10-Methenyltetrahydrofolate => 5,10-Methylenetetrahydrofolate. 5,10-Methylenetetrahydrofolate + NADP+ <=> 5,10-Methenyltetrahydrofolate + NADPH (R01220, EC 1.5.1.5). Catalysed by methylenetetrahydrofolate dehydrogenase (NADP+) / methenyltetrahydrofolate cyclohydrolase: folD.
* 5,10-Methylenetetrahydrofolate => 5-Methyltetrahydrofolate. 5-Methyltetrahydrofolate + NAD+ <=> 5,10-Methylenetetrahydrofolate + NADH + H+ (R07168, EC 1.5.1.54). Catalysed by methylenetetrahydrofolate reductase (NADH): metF (A265_01420).

Name of this pathway: Carbon fixation pathways in prokaryotes - Zymomonas mobilis subsp. mobilis CP4 = NRRL B-14023
KEGG pathway zmc00720
Class: Metabolism > Energy metabolism

Carbon fixation is an important pathway for autotrophs living in various environments. Plants and cyanobacteria fix CO2 as organic compounds using solar energy mainly by the reductive pentose phosphate cycle (also called Calvin cycle, Calvin-Benson cycle, or Calvin-Benson-Bassham cycle). There are, at least, five additional carbon fixation pathways known to exist in autotrophic bacteria and archaea, which differ in reducing compounds, energy source, and oxygen sensitivity of enzymes. (i) The reductive citric acid cycle (Arnon-Buchanan cycle) is found in microaerophiles and anaerobes, such as green sulfur bacteria. In one complete turn of this cycle, four molecules of CO2 are fixed by the enzymes that are sensitive to oxygen, resulting in the production of one molecule of oxaloacetate, which is itself an intermediate of the cycle. (ii) The reductive acetyl-CoA pathway (Wood-Ljungdahl pathway) is found in strictly anaerobic bacteria and archaea (Proteobacteria, Planctomycetes, Spirochaetes, and Euryarchaeota), some of which are methane-forming. A bifunctional enzyme, carbon monoxide dehydrogenase/acetyl-CoA synthase, catalyzes the reactions from CO2 to CO and from CO2 to a methyl group, and then to generate acetyl-CoA. (iii) The 3-hydroxypropionate bicycle is found in some green non-sulphur bacteria of the family Chloroflexaceae. In one complete turn of this bicycle, three molecules of bicarbonate are converted into one molecule of pyruvate. In addition, this bicycle provides the secondary benefit of useful intermediates for biosynthesis: acetyl-CoA, glyoxylate, and succinyl-CoA. (iv) The hydroxypropionate-hydroxybutyrate cycle is found in aerobic Crenarchaeota, Acidianus, Metallosphaera, and Sulfolobales. Some of the intermediates and the carboxylation reactions are the same as in the 3-hydroxypropionate bicycle. One complete turn of this cycle generates two molecules of acetyl-CoA, one of which is reutilized in the the cycle and the other is removed for cell material biosynthesis. (v) The dicarboxylate-hydroxybutyrate cycle was named after its intermediates: succinate (a kind of dicarboxylate) and hydroxybutyrate. This cycle has been found only in Ignicoccus hospitals, a strictly anaerobic hyperthermophilic archaea. Recent genome study suggests that this cycle may exist in Desulfurococcales (to which Ignicoccus belongs) and Thermoproteales (a taxon close to the origin of archaea). The first half of the cycle, from acetyl-CoA to succinate-CoA, corresponds to the reductive citric acid cycle and the latter half of the cycle, from succinate-CoA to two molecules of acetyl-CoA, corresponds to the hydroxypropionate-hydroxybutyrate cycle.
